Methanosarcinaceae archaeon Ac7

Carbohydrate-active enzymes of this genome, by CAZy family (locus or protein name [GenBank protein]).
Taxonomy ID: 3028296
Lineage: cellular organisms; Archaea; Euryarchaeota; Stenosarchaea group; Methanomicrobia; Methanosarcinales; Methanosarcinaceae; Methanolapillus
GlycosylTransferases (GT) in 2 proteins; Carbohydrate-Binding Modules (CBM) in 1 proteins

GT2
  MsAc7_09170 [WNY25367.1]
GT66
  MsAc7_15490 [WNY25977.1]
CBM50
  MsAc7_17600 [WNY26187.1]